Organism: Manacus vitellinus. Proteins placed by automatic annotation (unreviewed entries).

Member: sphingomyelin phosphodiesterase (EC 3.1.4.12). Genes: N305_10444 (A0A093PNN3)
  a sphingomyelin + H2O = phosphocholine + an N-acylsphing-4-enine + H(+) [RHEA:19253]
  an N-(acyl)-sphingosylphosphocholine + H2O = an N-acyl-sphingoid base + phosphocholine + H(+) [RHEA:45300]
  1-O-octadecyl-sn-glycero-3-phosphocholine + H2O = 1-O-octadecyl-sn-glycerol + phosphocholine + H(+) [RHEA:39923]
  a sphingosylphosphocholine + H2O = a sphingoid base + phosphocholine + H(+) [RHEA:45296]
  1-hexadecanoyl-sn-glycero-3-phosphocholine + H2O = 1-hexadecanoyl-sn-glycerol + phosphocholine + H(+) [RHEA:41119]
  N-(hexadecanoyl)-sphing-4-enine-1-phosphocholine + H2O = N-hexadecanoylsphing-4-enine + phosphocholine + H(+) [RHEA:45644]
  N-(tetracosanoyl)-sphing-4-enine-1-phosphocholine + H2O = N-tetracosanoyl-sphing-4-enine + phosphocholine + H(+) [RHEA:45324]
  N-(15Z-tetracosenoyl)sphing-4-enine-1-phosphocholine + H2O = N-(15Z-tetracosenoyl)-sphing-4-enine + phosphocholine + H(+) [RHEA:45320]
Member: ceramidase (EC 3.5.1.23). Genes: N305_10262 (A0A093PJ77), N305_06778 (A0A093PQ44), N305_11740 (A0A093SGF4)
  an N-acylsphing-4-enine + H2O = sphing-4-enine + a fatty acid [RHEA:20856]
  N-(9Z-octadecenoyl)-sphing-4-enine + H2O = sphing-4-enine + (9Z)-octadecenoate [RHEA:41299]
  an N-acylsphinganine + H2O = sphinganine + a fatty acid [RHEA:33551]
Member. Genes: N305_04285 (A0A093PR93), N305_01440 (A0A093PXL8), N305_04617 (A0A093Q472), N305_06977 (A0A093QHT6), N305_06588 (A0A093QSB5), N305_04616 (A0A093SER0)
  sphinganine + octadecanoyl-CoA = N-(octadecanoyl)-sphinganine + CoA + H(+) [RHEA:36547]
Member. Genes: N305_10179 (A0A093Q1W5)
  N-(9Z-octadecenoyl)-sphing-4-enine + UDP-alpha-D-xylose = beta-D-xylosyl-(1<->1')-N-(9Z-octadecenoyl)-sphing-4-enine + UDP + H(+) [RHEA:70247]
  UDP-alpha-D-xylose + an N-acylsphing-4-enine = a beta-D-xylosyl-(1<->1')-N-acylsphing-4-enine + UDP + H(+) [RHEA:70243]
Other members. Genes: N305_05372 (A0A093QAP6), N305_05370 (A0A093QBU8)

Pathway: sphingolipid metabolism (lipid metabolism) in Manacus vitellinus.
